L-cysteine biosynthesis in Nocardiopsis mwathae

Class: Amino-acid biosynthesis. Proteins placed by automatic annotation (unreviewed entries).

Sub-pathway: L-cysteine from L-homocysteine and L-serine
Step 1 of 2: cystathionine beta-synthase (EC 4.2.1.22). Genes: HNR23_003537 (A0A7X0D6F5)
  L-homocysteine + L-serine = L,L-cystathionine + H2O [RHEA:10112]
